Pathway: Glycerophospholipid metabolism - Sodalis endosymbiont of Henestaris halophilus
KEGG pathway seny00564
Organism: Sodalis endosymbiont of Henestaris halophilus (Prokaryotes > Bacteria > Enterobacteria > Sodalis)
Projected from a reference pathway through KEGG orthologs, so not all of it need apply to this organism.
Only part of this genome's gene assignments is listed here.
Class: Metabolism > Lipid metabolism

[Phosphatidylethanolamine (PE) biosynthesis, PA => PS => PE (module M00093, complete in this genome)]
Step 1: Phosphatidate => CDP-diacylglycerol. CTP + Phosphatidate <=> Diphosphate + CDP-diacylglycerol (R01799, EC 2.7.7.41). Catalysed by phosphatidate cytidylyltransferase: cdsA (HBA_0034).
Step 2: CDP-diacylglycerol => Phosphatidylserine. CDP-diacylglycerol + L-Serine <=> CMP + Phosphatidylserine (R01800, EC 2.7.8.8). Catalysed by CDP-diacylglycerol---serine O-phosphatidyltransferase: pssA (HBA_0852).
Step 3: Phosphatidylserine => Phosphatidylethanolamine. Phosphatidylserine <=> Phosphatidylethanolamine + CO2 (R02055, EC 4.1.1.65). Catalysed by phosphatidylserine decarboxylase: psd_2 (HBA_0637).

[Further reactions]
sn-Glycerol 3-phosphate <=> Glycerone phosphate. sn-Glycerol 3-phosphate + NAD+ <=> Glycerone phosphate + NADH + H+ (R00842, EC 1.1.1.94). Catalysed by glycerol-3-phosphate dehydrogenase (NAD(P)+): gpsA (HBA_0418).
1-Acyl-sn-glycerol 3-phosphate => Phosphatidate. Phosphatidate + CoA <=> 1-Acyl-sn-glycerol 3-phosphate + Acyl-CoA (R02241, EC 2.3.1.51). Catalysed by 1-acyl-sn-glycerol-3-phosphate acyltransferase: plsC (HBA_0769).
sn-Glycerol 3-phosphate <=> Glycerone phosphate. sn-Glycerol 3-phosphate + NADP+ <=> Glycerone phosphate + NADPH + H+ (R00844, EC 1.1.1.94). Catalysed by glycerol-3-phosphate dehydrogenase (NAD(P)+): gpsA.
sn-Glycerol 3-phosphate => 1-Acyl-sn-glycerol 3-phosphate. sn-Glycerol 3-phosphate + Acyl-CoA <=> 1-Acyl-sn-glycerol 3-phosphate + CoA (R00851, EC 2.3.1.15). Catalysed by glycerol-3-phosphate O-acyltransferase: plsB (HBA_0055).
sn-Glycerol 3-phosphate => 1-Acyl-sn-glycerol 3-phosphate. Acyl phosphate + sn-Glycerol 3-phosphate <=> 1-Acyl-sn-glycerol 3-phosphate + Orthophosphate (R12241, EC 2.3.1.275). Catalysed by acyl phosphate:glycerol-3-phosphate acyltransferase: plsY (HBA_0336).
CDP-diacylglycerol => Phosphatidylglycerophosphate. CDP-diacylglycerol + sn-Glycerol 3-phosphate <=> CMP + Phosphatidylglycerophosphate (R01801, EC 2.7.8.5). Catalysed by CDP-diacylglycerol---glycerol-3-phosphate 3-phosphatidyltransferase: pgsA (HBA_0794).
Phosphatidylglycerophosphate => Phosphatidylglycerol. Phosphatidylglycerophosphate + H2O <=> Phosphatidylglycerol + Orthophosphate (R02029, EC 3.1.3.27). Catalysed by phosphatidylglycerophosphatase C: pgpC (HBA_0709).
Phosphatidylglycerol => Cardiolipin. 2 Phosphatidylglycerol <=> Cardiolipin + Glycerol (R07390, EC 2.7.8.-). Catalysed by cardiolipin synthase A/B: cls (HBA_0500).

[Modules complete in this genome]
Phosphatidylethanolamine (PE) biosynthesis, PA => PS => PE (M00093)
